Salmonella enterica subsp. enterica serovar Typhimurium ST_F0903R
============================================================

Carbohydrate-active enzymes of this genome, by CAZy family (locus or protein name [GenBank protein]).
Taxonomy ID: 90371
Lineage: cellular organisms; Bacteria; Pseudomonadati; Pseudomonadota; Gammaproteobacteria; Enterobacterales; Enterobacteriaceae; Salmonella; Salmonella enterica; Salmonella enterica subsp. enterica
Glycoside Hydrolases (GH) in 50 proteins; GlycosylTransferases (GT) in 47 proteins; Carbohydrate Esterases (CE) in 3 proteins; Carbohydrate-Binding Modules (CBM) in 12 proteins

GH1 (2): QY856_00340 [WKG25555.1]; QY856_04010 (BglA) [WKG26243.1]
GH3 (2): QY856_13290 (NagZ) [WKG23732.1]; QY856_07995 (BglX) [WKG26974.1]
GH4 (2): QY856_12755 [WKG23635.1]; QY856_20770 [WKG25087.1]
GH8 (1): QY856_01160 (BcsZ) [WKG25707.1]
GH13 (4): QY856_09395 (AmyA) [WKG27221.1]; QY856_20000 (TreC) [WKG24945.1]; QY856_11505 (TreY) [WKG27604.1]; QY856_00910 [WKG25661.1]
GH18+CBM5 (1): QY856_19165 [WKG24797.1]
GH19 (1): QY856_08645 [WKG27096.1]
GH19+CBM73 (1): QY856_18080 [WKG24589.1]
GH23 (6): QY856_19345 (SltY) [WKG24831.1]; QY856_21170 [WKG25162.1]; QY856_05950 (MltF) [WKG26594.1]; QY856_03680 (MltC) [WKG26180.1]; QY856_04900 (IagB) [WKG26409.1]; QY856_10245 (EmtA) [WKG27373.1]
GH23+CBM50+CBM50 (1): QY856_17945 (MltD) [WKG24568.1]
GH24 (2): QY856_14235 [WKG23899.1]; QY856_01220 (fragment) [WKG25717.1]
GH30 (1): QY856_20125 (SrfJ) [WKG24970.1]
GH31 (3): QY856_00485 (YicI) [WKG25578.1]; QY856_22165 [WKG25342.1]; QY856_19045 [WKG24773.1]
GH33 (1): QY856_13085 [WKG23694.1]
GH37 (2): QY856_10260 [WKG27686.1]; QY856_01230 [WKG25719.1]
GH43 (1): QY856_18505 [WKG24670.1]
GH73 (2): QY856_13425 (FlgJ) [WKG23757.1]; QY856_00915 [WKG25662.1]
GH77 (1): QY856_01650 (MalQ) [WKG25799.1]
GH102 (1): QY856_04325 (MltA) [WKG26301.1]
GH103 (1): QY856_05130 (MltB) [WKG26454.1]
GH105 (1): QY856_09650 [WKG27267.1]
GH108 (1): QY856_19175 [WKG24799.1]
GH127 (1): QY856_00835 [WKG25646.1]
GH186 (2): QY856_13585 (MdoG) [WKG23788.1]; QY856_11185 [WKG27545.1]
GHnc (4): QY856_24340 [WKG27891.1]; QY856_25330 [WKG28156.1]; QY856_00205 [WKG25529.1]; QY856_13340 (YceG) [WKG23741.1]
GT1 (1): QY856_05425 (IroB) [WKG26506.1]
GT2 (12): QY856_15605 [WKG24146.1]; QY856_13580 (MdoH) [WKG23787.1]; QY856_15625 [WKG24150.1]; QY856_00695 [WKG25619.1]; QY856_08395 (RfbV) [WKG27051.1]; QY856_08275 (WcaE) [WKG27028.1]; QY856_08405 (RfbN) [WKG27053.1]; QY856_08255 (WcaA) [WKG27024.1]; QY856_07330 (ArnC) [WKG26848.1]; QY856_01150 (BcsA) [WKG25705.1]; QY856_16455 [WKG24298.1]; QY856_21240 [WKG25176.1]
GT4 (8): QY856_15620 [WKG24149.1]; QY856_08265 (WcaC) [WKG27026.1]; QY856_00620 [WKG25604.1]; QY856_00635 (WaaB) [WKG25607.1]; QY856_08400 [WKG27052.1]; QY856_00660 [WKG25612.1]; QY856_08330 (WcaL) [WKG27039.1]; QY856_08300 (WcaI) [WKG27033.1]
GT5 (1): QY856_01575 (GlgA) [WKG25784.1]
GT8 (3): QY856_00645 (RfaJ) [WKG25609.1]; QY856_00630 (fragment) [WKG25606.1]; QY856_00640 (WaaO) [WKG25608.1]
GT9 (3): QY856_00615 (RfaQ) [WKG25603.1]; QY856_00675 (RfaF) [WKG25615.1]; QY856_00670 (RfaC) [WKG25614.1]
GT19 (1): QY856_18100 (LpxB) [WKG24593.1]
GT20 (1): QY856_09565 (OtsA) [WKG27251.1]
GT26 (1): QY856_22620 (WecG) [WKG25417.1]
GT28 (1): QY856_18610 (MurG) [WKG24690.1]
GT30 (1): QY856_00610 (WaaA) [WKG25602.1]
GT35 (2): QY856_01645 (MalP) [WKG25798.1]; QY856_01580 (GlgP) [WKG25785.1]
GT51 (4): QY856_01750 (MrcA) [WKG25819.1]; QY856_18295 (MrcB) [WKG24630.1]; QY856_02590 (MtgA) [WKG25977.1]; QY856_06140 (PbpC) [WKG26631.1]
GT56 (1): QY856_22630 [WKG25419.1]
GT73 (1): QY856_00655 (WaaZ) [WKG25611.1]
GT83 (1): QY856_07315 (ArnT) [WKG26845.1]
GT119 (2): QY856_16040 (MrdB) [WKG24222.1]; QY856_18615 (FtsW) [WKG24691.1]
GT120 (1): QY856_22625 (WzyE) [WKG25418.1]
GT121 (1): QY856_00665 (RfaL) [WKG25613.1]
GTnc (1): QY856_15600 [WKG24145.1]
CE8 (1): QY856_15285 [WKG24093.1]
CE9 (1): QY856_15820 (NagA) [WKG24186.1]
CE11 (1): QY856_18580 (LpxC) [WKG24684.1]
CBM34+GH13 (1): QY856_17240 (MalZ) [WKG24448.1]
CBM48+GH13 (4): QY856_11500 (TreZ) [WKG27603.1]; QY856_01565 (GlgX) [WKG25782.1]; QY856_01560 (GlgB) [WKG25781.1]; QY856_11510 (GlgX) [WKG27605.1]
CBM50 (4): QY856_09760 (MepM) [WKG27288.1]; QY856_04075 (ActS) [WKG26256.1]; QY856_04655 (NlpD) [WKG27636.1]; QY856_05320 (LysM) [WKG26485.1]